Glyoxylate and dicarboxylate metabolism in Clostridium senegalense JC122
Subsystem of AGORA2 Clostridium senegalense JC122, a genome-scale metabolic model of Clostridium senegalense JC122, version 2.01. It holds 4 reactions and 5 genes.

- Formate + Nicotinamide adenine dinucleotide => Carbon dioxide + Nicotinamide adenine dinucleotide - reduced in the cytosol. Formate Dehydrogenase (EC 1.2.1.2), encoded by CSGHG_RS11145.
- glyoxylate + Water + Nicotinamide adenine dinucleotide => 2 proton + Nicotinamide adenine dinucleotide - reduced + oxalate(2-) in the cytosol. Glyoxylate Oxidase, encoded by CSGHG_RS16460.
- 2-phosphonatoglycolate(3-) + Water => glycolate + hydrogenphosphate in the cytosol. Phosphoglycolate Phosphatase (EC 3.1.3.18), encoded by CSGHG_RS15045.
- L-tartrate => Water + Oxaloacetate in the cytosol. L(+)-tartrate dehydratase (EC 4.2.1.32), encoded by CSGHG_RS11245 or CSGHG_RS11250.